Folate Metabolism in Nocardia higoensis NBRC 100133
Subsystem of EMBL GEMs Nocardia higoensis NBRC 100133, a genome-scale metabolic model of Nocardia higoensis NBRC 100133. It holds 17 reactions and 17 genes.
The model file names no subsystems; reactions are grouped by the subsystem or pathway that their identifiers have in BiGG, VMH, KEGG or MetaCyc, so a group may be only a fragment of its pathway.

1. Glycolaldehyde dehydrogenase (GCALDD), EC 1.2.1.21
   Glycolaldehyde + H2O + NAD+ => Glycolate + 2 H+ + NADH  (cytosol)
   Genes: WP_040795731.1 or WP_040796053.1 or WP_040797928.1 or WP_040801096.1

2. 2-amino-4-hydroxy-6-hydroxymethyldihydropteridine diphosphokinase (HPPK)
   ATP + 2 Amino 4 hydroxy 6 hydroxymethyl 7 8 dihydropteridine => AMP + H+ + 2 Amino 4 hydroxy 6 hydroxymethyl 7 8 dihydropteridine diphosphate  (cytosol)
   Genes: WP_040794155.1

3. Dihydropteroate synthase (FOLD3), EC 2.5.1.15
   4-Aminobenzoate + 2 Amino 4 hydroxy 6 hydroxymethyl 7 8 dihydropteridine diphosphate => Dihydropteroate + Diphosphate  (cytosol)
   Genes: WP_040798097.1 or WP_051026522.1 or WP_051028006.1

4. Dihydrofolate reductase (DHFOR2)
   7,8-Dihydrofolate + NADP+ <=> NADPH + Folate  (cytosol)

5. Folate reductase (FOLR2), EC 1.5.1.3
   NADPH + Folate => 7,8-Dihydrofolate + NADP+  (cytosol)
   Genes: WP_051027411.1

6. Aminomethyltransferase (FOMETRi), EC 2.1.2.10
   5-Formyltetrahydrofolate + H+ => H2O + 5,10-Methenyltetrahydrofolate  (cytosol)
   Genes: WP_040795349.1

7. Methenyltetrahydrofolate cyclohydrolase (MTHFC), EC 3.5.4.9
   H2O + 5,10-Methenyltetrahydrofolate <=> 10-Formyltetrahydrofolate + H+  (cytosol)
   Genes: WP_040796951.1 or WP_083884124.1

8. Formyltetrahydrofolate deformylase (FTHFD), EC 3.5.1.10
   10-Formyltetrahydrofolate + H2O => Formate + H+ + 5,6,7,8-Tetrahydrofolate  (cytosol)
   Genes: WP_040799014.1

9. Formate-tetrahydrofolate ligase (FTHFLi), EC 6.3.4.3
   ATP + Formate + 5,6,7,8-Tetrahydrofolate => 10-Formyltetrahydrofolate + ADP + Phosphate  (cytosol)
   Genes: WP_040796951.1

10. Glycine Cleavage System (GLYCL), EC 2.1.2.10
   Glycine + NAD+ + 5,6,7,8-Tetrahydrofolate => CO2 + 5,10-Methylenetetrahydrofolate + NADH + Ammonium  (cytosol)
   Genes: WP_040796180.1

11. Methylenetetrahydrofolate dehydrogenase (NADP) (MTHFD), EC 1.5.1.5
   5,10-Methylenetetrahydrofolate + NADP+ <=> 5,10-Methenyltetrahydrofolate + NADPH  (cytosol)
   Genes: WP_040796951.1

12. Tetrahydrofolate aminomethyltransferase (THFAT), EC 2.1.2.10
   H2O + 5,10-Methenyltetrahydrofolate => 5-Formyltetrahydrofolate + H+  (cytosol)

13. 5 formethyltetrahydrofolate cyclo ligase (FTHFCL), EC 6.3.3.2
   5-Formyltetrahydrofolate + ATP => ADP + 5,10-Methenyltetrahydrofolate + Phosphate  (cytosol)
   Genes: WP_040798422.1

14. Methylenetetrahydrofolate dehydrogenase  NAD (MTHFD2i), EC 1.5.1.15
   5,10-Methylenetetrahydrofolate + NAD+ => 5,10-Methenyltetrahydrofolate + NADH  (cytosol)
   Genes: WP_040796951.1 or WP_051027911.1

15. 5,10-methylenetetrahydrofolate reductase (NADH) (MTHFR2), EC 1.5.1.20
   2 H+ + 5,10-Methylenetetrahydrofolate + NADH => 5-Methyltetrahydrofolate + NAD+  (cytosol)
   Genes: WP_051027982.1

16. 5,10-methylenetetrahydrofolate reductase (NADH) (MTHFR2_1), EC 1.5.1.20
   H+ + 5,10-Methylenetetrahydrofolate + NADH => 5-Methyltetrahydrofolate + NAD+  (cytosol)
   Genes: WP_051027982.1

17. 5 10 methylenetetrahydrofolatereductase  NADPH (MTHFR3), EC 1.5.1.20
   2 H+ + 5,10-Methylenetetrahydrofolate + NADPH => 5-Methyltetrahydrofolate + NADP+  (cytosol)
   Genes: WP_051027982.1

Genes: WP_040798097.1, WP_051026522.1, WP_051028006.1, WP_051027411.1, WP_040795349.1, WP_040798422.1, WP_040799014.1, WP_040796951.1, WP_040795731.1, WP_040796053.1, WP_040797928.1, WP_040801096.1, WP_040796180.1, WP_040794155.1, WP_083884124.1, WP_051027911.1, WP_051027982.1